Organism: Vanilla planifolia
Source: MapMan bin assignment (PLAZA 5.0)

Genes assigned to this bin (1):
- HPP92_017165

MapMan bin: Protein translocation > chloroplast > inner envelope TIC translocation system > redox regulon complex > component Tic55
Identifier: 23.1.3.5.2
Parent bin: Protein translocation > chloroplast > inner envelope TIC translocation system > redox regulon complex
